Organism: Cucumis sativus L.
Source: MapMan bin assignment (PLAZA 5.0)

Genes assigned to this bin (3):
- CsaV3_6G000250
- CsaV3_3G002170
- CsaV3_6G000220

MapMan bin: Vesicle trafficking > post-Golgi trafficking > target membrane fusion > membrane fusion complexes > Qb-type SNARE components > NPSN-group component
Identifier: 22.3.5.1.2.4
Parent bin: Vesicle trafficking > post-Golgi trafficking > target membrane fusion > membrane fusion complexes > Qb-type SNARE components
